A KEGG organism pathway
Organism: Thioclava electrotropha (Prokaryotes > Bacteria > Alphaproteobacteria > Thioclava)
Projected from a reference pathway through KEGG orthologs, so not all of it need apply to this organism.

Reaction sequence 1
(1) Pyruvate + Thiamin diphosphate => 2-(alpha-Hydroxyethyl)thiamine diphosphate. Pyruvate + Thiamin diphosphate <=> 2-(alpha-Hydroxyethyl)thiamine diphosphate + CO2 (R00014, EC 1.2.4.1). Catalysed by pyruvate dehydrogenase E1 component subunit alpha: pdhA (AKL02_011555); pyruvate dehydrogenase E1 component subunit beta: AKL02_011560; pyruvate dehydrogenase E1 component: AKL02_015095.
(2) 2-(alpha-Hydroxyethyl)thiamine diphosphate + Enzyme N6-(lipoyl)lysine <=> [Dihydrolipoyllysine-residue acetyltransferase] S-acetyldihydrolipoyllysine + Thiamin diphosphate (R03270, EC 1.2.4.1). Catalysed by pyruvate dehydrogenase E1 component subunit alpha: pdhA; pyruvate dehydrogenase E1 component subunit beta: AKL02_011560; pyruvate dehydrogenase E1 component: AKL02_015095.
(3) [Dihydrolipoyllysine-residue acetyltransferase] S-acetyldihydrolipoyllysine => Acetyl-CoA + Enzyme N6-(dihydrolipoyl)lysine. Acetyl-CoA + Enzyme N6-(dihydrolipoyl)lysine <=> CoA + [Dihydrolipoyllysine-residue acetyltransferase] S-acetyldihydrolipoyllysine (R02569, EC 2.3.1.12). Catalysed by pyruvate dehydrogenase E2 component (dihydrolipoyllysine-residue acetyltransferase): AKL02_004565, AKL02_011565.
Alternative to steps 1-3: Pyruvate => Acetyl-CoA. Pyruvate + CoA + NAD+ <=> Acetyl-CoA + CO2 + NADH + H+ (R00209, EC 1.2.1.104). Catalysed by pyruvate dehydrogenase E1 component subunit alpha: pdhA; pyruvate dehydrogenase E1 component subunit beta: AKL02_011560; pyruvate dehydrogenase E1 component: AKL02_015095; dihydrolipoyl dehydrogenase: lpdA (AKL02_005470), AKL02_006470, lpdA (AKL02_007890); pyruvate dehydrogenase E2 component (dihydrolipoyllysine-residue acetyltransferase): AKL02_004565, AKL02_011565.
(4) Enzyme N6-(dihydrolipoyl)lysine <=> Enzyme N6-(lipoyl)lysine. Enzyme N6-(dihydrolipoyl)lysine + NAD+ <=> Enzyme N6-(lipoyl)lysine + NADH + H+ (R07618, EC 1.8.1.4). Catalysed by dihydrolipoyl dehydrogenase: lpdA, AKL02_006470.

Reaction sequence 2
(1) Octanoyl-[acp] => [Lipoyl-carrier protein E2]-N6-octanoyl-L-lysine. Octanoyl-[acp] + Lipoyl-carrier protein E2 <=> [Lipoyl-carrier protein E2]-N6-octanoyl-L-lysine + Acyl-carrier protein (R12427, EC 2.3.1.181). Catalysed by lipoyl(octanoyl) transferase: lipB (AKL02_005220).
(2) [Lipoyl-carrier protein E2]-N6-octanoyl-L-lysine => Enzyme N6-(dihydrolipoyl)lysine. [Lipoyl-carrier protein E2]-N6-octanoyl-L-lysine + [Fe-S] cluster scaffold protein carrying a [4Fe-4S]2+ cluster + 2 S-Adenosyl-L-methionine + 2 Reduced [2Fe-2S] ferredoxin + 8 H+ <=> Enzyme N6-(dihydrolipoyl)lysine + [Fe-S] cluster scaffold protein + 2 Hydrogen sulfide + 4 Fe2+ + 2 L-Methionine + 2 5'-Deoxyadenosine + 2 Oxidized [2Fe-2S] ferredoxin (R12423, EC 2.8.1.8). Catalysed by lipoyl synthase: lipA (AKL02_008125).
(3) From the substrate of step 1: Octanoyl-[acp] => [Glycine cleavage system H]-N6-octanoyl-L-lysine. Octanoyl-[acp] + Glycine cleavage system H <=> [Glycine cleavage system H]-N6-octanoyl-L-lysine + Acyl-carrier protein (R12428, EC 2.3.1.181). Catalysed by lipoyl(octanoyl) transferase: lipB.
(4) [Glycine cleavage system H]-N6-octanoyl-L-lysine => Dihydrolipoylprotein. [Glycine cleavage system H]-N6-octanoyl-L-lysine + [Fe-S] cluster scaffold protein carrying a [4Fe-4S]2+ cluster + 2 S-Adenosyl-L-methionine + 2 Reduced [2Fe-2S] ferredoxin + 8 H+ <=> Dihydrolipoylprotein + [Fe-S] cluster scaffold protein + 2 Hydrogen sulfide + 4 Fe2+ + 2 L-Methionine + 2 5'-Deoxyadenosine + 2 Oxidized [2Fe-2S] ferredoxin (R12424, EC 2.8.1.8). Catalysed by lipoyl synthase: lipA.

Reaction sequence 3
(1) Glycine + Lipoylprotein <=> [Protein]-S8-aminomethyldihydrolipoyllysine + CO2 (R03425, EC 1.4.4.2). Catalysed by glycine cleavage system P protein (glycine dehydrogenase): gcvP (AKL02_005840).
(2) [Protein]-S8-aminomethyldihydrolipoyllysine + Tetrahydrofolate <=> Dihydrolipoylprotein + 5,10-Methylenetetrahydrofolate + Ammonia (R04125, EC 2.1.2.10). Catalysed by glycine cleavage system T protein (aminomethyltransferase): gcvT (AKL02_005830).
(3) Dihydrolipoylprotein <=> Lipoylprotein. Dihydrolipoylprotein + NAD+ <=> Lipoylprotein + NADH + H+ (R03815, EC 1.8.1.4). Catalysed by dihydrolipoyl dehydrogenase: lpdA, AKL02_006470.
(4) From the substrate of step 2: Glycine + Tetrahydrofolate => Ammonia + 5,10-Methylenetetrahydrofolate. Glycine + Tetrahydrofolate + NAD+ <=> 5,10-Methylenetetrahydrofolate + Ammonia + CO2 + NADH + H+ (R01221, EC 1.4.1.27). Catalysed by glycine cleavage system P protein (glycine dehydrogenase): gcvP; dihydrolipoyl dehydrogenase: lpdA, AKL02_006470; glycine cleavage system T protein (aminomethyltransferase): gcvT; glycine cleavage system H protein: gcvH (AKL02_005835).

Further reactions
2-Oxoglutarate + Thiamin diphosphate => 3-Carboxy-1-hydroxypropyl-ThPP. 2-Oxoglutarate + Thiamin diphosphate <=> 3-Carboxy-1-hydroxypropyl-ThPP + CO2 (R00621, EC 1.2.4.2). Catalysed by 2-oxoglutarate dehydrogenase E1 component: AKL02_005485.
3-Carboxy-1-hydroxypropyl-ThPP + Enzyme N6-(lipoyl)lysine <=> [Dihydrolipoyllysine-residue succinyltransferase] S-succinyldihydrolipoyllysine + Thiamin diphosphate (R03316, EC 1.2.4.2). Catalysed by 2-oxoglutarate dehydrogenase E1 component: AKL02_005485.
Links Thiamin diphosphate + 3-Methyl-2-oxobutanoic acid and 2-Methyl-1-hydroxypropyl-ThPP. 3-Methyl-2-oxobutanoic acid + Thiamin diphosphate <=> 2-Methyl-1-hydroxypropyl-ThPP + CO2 (R07599, EC 1.2.4.4). Catalysed by 2-oxoisovalerate dehydrogenase E1 component: pdhA (AKL02_004560).
Links 2-Methyl-1-hydroxypropyl-ThPP + Enzyme N6-(lipoyl)lysine and Thiamin diphosphate + [Dihydrolipoyllysine-residue (2-methylpropanoyl)transferase] S-(2-methylpropanoyl)dihydrolipoyllysine. 2-Methyl-1-hydroxypropyl-ThPP + Enzyme N6-(lipoyl)lysine <=> [Dihydrolipoyllysine-residue (2-methylpropanoyl)transferase] S-(2-methylpropanoyl)dihydrolipoyllysine + Thiamin diphosphate (R07600, EC 1.2.4.4). Catalysed by 2-oxoisovalerate dehydrogenase E1 component: pdhA.
Links Thiamin diphosphate + 4-Methyl-2-oxopentanoate and 3-Methyl-1-hydroxybutyl-ThPP. 4-Methyl-2-oxopentanoate + Thiamin diphosphate <=> 3-Methyl-1-hydroxybutyl-ThPP + CO2 (R07601, EC 1.2.4.4). Catalysed by 2-oxoisovalerate dehydrogenase E1 component: pdhA.
Links 3-Methyl-1-hydroxybutyl-ThPP + Enzyme N6-(lipoyl)lysine and Thiamin diphosphate + [Dihydrolipoyllysine-residue (2-methylpropanoyl)transferase] S-(3-methylbutanoyl)dihydrolipoyllysine. 3-Methyl-1-hydroxybutyl-ThPP + Enzyme N6-(lipoyl)lysine <=> [Dihydrolipoyllysine-residue (2-methylpropanoyl)transferase] S-(3-methylbutanoyl)dihydrolipoyllysine + Thiamin diphosphate (R07602, EC 1.2.4.4). Catalysed by 2-oxoisovalerate dehydrogenase E1 component: pdhA.
Links Thiamin diphosphate + (S)-3-Methyl-2-oxopentanoic acid and 2-Methyl-1-hydroxybutyl-ThPP. (S)-3-Methyl-2-oxopentanoic acid + Thiamin diphosphate <=> 2-Methyl-1-hydroxybutyl-ThPP + CO2 (R07603, EC 1.2.4.4). Catalysed by 2-oxoisovalerate dehydrogenase E1 component: pdhA.
Links 2-Methyl-1-hydroxybutyl-ThPP + Enzyme N6-(lipoyl)lysine and Thiamin diphosphate + [Dihydrolipoyllysine-residue (2-methylpropanoyl)transferase] S-(2-methylbutanoyl)dihydrolipoyllysine. 2-Methyl-1-hydroxybutyl-ThPP + Enzyme N6-(lipoyl)lysine <=> [Dihydrolipoyllysine-residue (2-methylpropanoyl)transferase] S-(2-methylbutanoyl)dihydrolipoyllysine + Thiamin diphosphate (R07604, EC 1.2.4.4). Catalysed by 2-oxoisovalerate dehydrogenase E1 component: pdhA.
[Dihydrolipoyllysine-residue succinyltransferase] S-glutaryldihydrolipoyllysine => Enzyme N6-(dihydrolipoyl)lysine + Glutaryl-CoA. Glutaryl-CoA + Enzyme N6-(dihydrolipoyl)lysine <=> CoA + [Dihydrolipoyllysine-residue succinyltransferase] S-glutaryldihydrolipoyllysine (R02571, EC 2.3.1.61). Catalysed by 2-oxoglutarate dehydrogenase E2 component (dihydrolipoamide succinyltransferase): odhB (AKL02_005480).
[Dihydrolipoyllysine-residue succinyltransferase] S-succinyldihydrolipoyllysine => Succinyl-CoA + Enzyme N6-(dihydrolipoyl)lysine. Succinyl-CoA + Enzyme N6-(dihydrolipoyl)lysine <=> CoA + [Dihydrolipoyllysine-residue succinyltransferase] S-succinyldihydrolipoyllysine (R02570, EC 2.3.1.61). Catalysed by 2-oxoglutarate dehydrogenase E2 component (dihydrolipoamide succinyltransferase): odhB.

The pathway described above: Lipoic acid metabolism - Thioclava electrotropha
KEGG pathway tec00785
Class: Metabolism > Metabolism of cofactors and vitamins

Modules complete in this genome
Glycine cleavage system (M00621)
Pyruvate oxidation, pyruvate => acetyl-CoA (M00307)
Lipoic acid biosynthesis, plants and bacteria, octanoyl-ACP => dihydrolipoyl-E2/H (M00881)
